Chromatin organisation > post-translational histone modification > histone deacetylation > HD1 histone deacetylase family > class-I histone deacetylase activities > HDA9-PWR deacetylation complex > deacetylase component HDA9
Daucus carota, MapMan bin assignment (PLAZA 5.0)

Identifier: 12.3.2.1.1.1.1
Parent bin: Chromatin organisation > post-translational histone modification > histone deacetylation > HD1 histone deacetylase family > class-I histone deacetylase activities > HDA9-PWR deacetylation complex

Genes assigned to this bin (1):
- DCAR_006156
